L-histidine biosynthesis in Desulfuromonas thiophila

Class: Amino-acid biosynthesis. Proteins placed by automatic annotation (unreviewed entries).

Sub-pathway: L-histidine from 5-phospho-alpha-D-ribose 1-diphosphate
Step 1 of 9: ATP phosphoribosyltransferase (EC 2.4.2.17). Genes: hisG (SAMN05661003_10163, A0A1G6WXI8)
  1-(5-phospho-beta-D-ribosyl)-ATP + diphosphate = 5-phospho-alpha-D-ribose 1-diphosphate + ATP [RHEA:18473]
Step 3 of 9: phosphoribosyl-AMP cyclohydrolase (EC 3.5.4.19); phosphoribosyl-ATP diphosphatase (EC 3.6.1.31). Genes: hisI (SAMN05661003_10169, A0A1G6X0B2)
  1-(5-phospho-beta-D-ribosyl)-5'-AMP + H2O = 1-(5-phospho-beta-D-ribosyl)-5-[(5-phospho-beta-D-ribosylamino)methylideneamino]imidazole-4-carboxamide [RHEA:20049]
  1-(5-phospho-beta-D-ribosyl)-ATP + H2O = 1-(5-phospho-beta-D-ribosyl)-5'-AMP + diphosphate + H(+) [RHEA:22828]
Step 4 of 9: 1-(5-phosphoribosyl)-5-[(5-phosphoribosylamino)methylideneamino]imidazole-4-carboxamide isomerase (EC 5.3.1.16). Genes: hisA (SAMN05661003_10167, A0A1G6WXK8)
  1-(5-phospho-beta-D-ribosyl)-5-[(5-phospho-beta-D-ribosylamino)methylideneamino]imidazole-4-carboxamide = 5-[(5-phospho-1-deoxy-D-ribulos-1-ylimino)methylamino]-1-(5-phospho-beta-D-ribosyl)imidazole-4-carboxamide [RHEA:15469]
Step 5 of 9: imidazole glycerol-phosphate synthase (EC 4.3.2.10). Genes: hisF (SAMN05661003_10168, A0A1G6WYF6)
  5-[(5-phospho-1-deoxy-D-ribulos-1-ylimino)methylamino]-1-(5-phospho-beta-D-ribosyl)imidazole-4-carboxamide + L-glutamine = D-erythro-1-(imidazol-4-yl)glycerol 3-phosphate + 5-amino-1-(5-phospho-beta-D-ribosyl)imidazole-4-carboxamide + L-glutamate + H(+) [RHEA:24793]
Step 5 of 9: imidazole glycerol-phosphate synthase (EC 4.3.2.10); glutaminase (EC 3.5.1.2). Genes: hisH (SAMN05661003_10166, A0A1G6WXM7)
  5-[(5-phospho-1-deoxy-D-ribulos-1-ylimino)methylamino]-1-(5-phospho-beta-D-ribosyl)imidazole-4-carboxamide + L-glutamine = D-erythro-1-(imidazol-4-yl)glycerol 3-phosphate + 5-amino-1-(5-phospho-beta-D-ribosyl)imidazole-4-carboxamide + L-glutamate + H(+) [RHEA:24793]
  L-glutamine + H2O = L-glutamate + NH4(+) [RHEA:15889]
Step 6 of 9: imidazoleglycerol-phosphate dehydratase (EC 4.2.1.19). Genes: hisB (SAMN05661003_10165, A0A1G6WXF5)
  D-erythro-1-(imidazol-4-yl)glycerol 3-phosphate = 3-(imidazol-4-yl)-2-oxopropyl phosphate + H2O [RHEA:11040]
Step 7 of 9: histidinol-phosphate transaminase (EC 2.6.1.9). Genes: hisC (SAMN05661003_103122, A0A1G6ZUS5)
  L-histidinol phosphate + 2-oxoglutarate = 3-(imidazol-4-yl)-2-oxopropyl phosphate + L-glutamate [RHEA:23744]
Step 8 of 9: histidinol-phosphatase (EC 3.1.3.15). Genes: SAMN05661003_11551 (A0A1G7DUQ8)
  L-histidinol phosphate + H2O = L-histidinol + phosphate [RHEA:14465]
Step 9 of 9: histidinol dehydrogenase (EC 1.1.1.23). Genes: hisD (SAMN05661003_10164, A0A1G6WY32)
  L-histidinol + 2 NAD(+) + H2O = L-histidine + 2 NADH + 3 H(+) [RHEA:20641]

Not placed at a step:
Other members. Genes: hisZ (SAMN05661003_103223, A0A1G7A174)
